Reactions with no subsystem in Streptomyces canus DSM 40275
Subsystem of EMBL GEMs Streptomyces canus DSM 40275, a genome-scale metabolic model of Streptomyces canus DSM 40275. It holds 25 reactions and 21 genes.

- NAD+ + 1-Propanol <=> H+ + NADH + Propanal in the cytosol. Alcohol dehydrogenase (propanol) (EC 1.1.1.202), encoded by WP_062050378.1.
- Arsenate + Reduced thioredoxin => Arsenite + H2O + Oxidized thioredoxin in the cytosol. Arsenate reductase (thioredoxin) (EC 1.20.4.4), encoded by WP_062046621.1.
- L-Homocysteine + L-Serine => H2O + L Cystathionine in the cytosol. Cystathionine b synthase, no gene assigned.
- H2O + L Cystathionine => 2-Oxobutanoate + L-Cysteine + Ammonium in the cytosol. Cystathionine g lyase, encoded by WP_062041105.1.
- L-Cysteine + H+ + NADPH => L-Alanine + Hydrogen sulfide + NADP+ in the cytosol. Cysteine lyase (nadph), encoded by WP_062038621.1.
- 0.000215957 10-Formyltetrahydrofolate + 0.497466 L-Alanine + 0.000215957 S-Adenosyl-L-methionine + 0.286451 L-Arginine + 0.233442 L-Asparagine + 0.233442 L-Aspartate + 52.4155 ATP + 0.00504062 Calcium + 0.00504062 Chloride + 0.000557809 CoA + 9.68419e-05 Co2+ + 0.129292 CTP + 0.000686609 Cu2+ + 0.0886878 L-Cysteine + 0.0253397 DATP + 0.0261638 DCTP + 0.0261638 DGTP + 0.0253397 DTTP + 0.000215957 FAD + 0.00650293 Fe2+ + 0.00756142 Fe3+ + 0.254849 L-Glutamine + 0.254849 L-Glutamate + 0.59329 Glycine + 0.208303 GTP + 47.0666 H2O + 0.0917461 L-Histidine + 0.281354 L-Isoleucine + 0.189029 Potassium + 0.436303 L-Leucine + 0.332324 L-Lysine + 0.148832 L-Methionine + 0.00840103 Magnesium + 0.000215957 5,10-Methylenetetrahydrofolate + 0.000669178 Mn2+ + 9.68419e-05 Menaquinol 8 + 0.00177318 NAD+ + 0.000432883 NADP+ + 0.179414 L-Phenylalanine + 0.214074 L-Proline + 0.000215957 Pyridoxal 5'-phosphate + 0.000215957 Riboflavin + 0.208977 L-Serine + 0.004201 Sulfate + 0.000215957 5,6,7,8-Tetrahydrofolate + 0.000215957 Thiamine diphosphate + 0.245675 L-Threonine + 0.0550478 L-Tryptophan + 0.133541 L-Tyrosine + 0.0968419 Undecaprenyl-diphospho-N-acetylmuramoyl-(N-acetylglucosamine)-L-ala-D-glu-meso-2,6-diaminopimeloyl-D-ala-D-ala + 0.139553 UTP + 0.409798 L-Valine + 0.000330231 Zinc => 52.2462 ADP + 52.2462 H+ + 52.242 Phosphate + 0.749462 Diphosphate in the cytosol. Biomass reaction, no gene assigned.
- 2 Reduced glutathione + S-Sulfo-L-cysteine <=> L-Cysteine + Oxidized glutathione + H+ + Sulfite in the cytosol. SCYSSL, no gene assigned.
- (S)-3-Hydroxydodecanoyl-CoA <=> H2O + Trans Dodec 2 enoyl CoA in the cytosol. 3 hydroxyacyl CoA dehydratase  3 hydroxydodecanoyl CoA, encoded by WP_062049857.1 or WP_062052193.1.
- Reduced FMN + NADP+ => FMN + H+ + NADPH in the cytosol. NAD(P)H-flavin oxidoreductase (EC 1.5.1.39), encoded by WP_079163232.1.
- Acetoacetyl-CoA + H+ + NADH <=> NAD+ + S 3 Hydroxybutyryl CoA in the cytosol. 3 hydroxyacyl CoA dehydrogenase  acetoacetyl CoA, encoded by WP_062036852.1.
- S 3 Hydroxybutyryl CoA <=> Crotonoyl-CoA + H2O in the cytosol. 3 hydroxyacyl CoA dehydratase  3 hydroxybutanoyl CoA, encoded by WP_062049857.1 or WP_062052193.1.
- (S)-2-Acetolactate + H+ + NADPH => (R)-2,3-Dihydroxy-3-methylbutanoate + NADP+ in the cytosol. Acetohydroxy acid isomeroreductase (EC 1.1.1.86), encoded by WP_062045764.1.
- 3-Oxohexanoyl-CoA + CoA => Acetyl-CoA + Butanoyl-CoA in the cytosol. 3-ketoacyl-CoA thiolase (EC 2.3.1.9), encoded by WP_062036163.1 or WP_062039229.1 or WP_062041967.1.
- Acetoacetyl-CoA + Acetyl-CoA + H2O => CoA + H+ + Hydroxymethylglutaryl CoA in the cytosol. Hydroxymethylglutaryl CoA synthase (ir) (EC 2.3.3.10), encoded by WP_062039313.1.
- 3-Oxooctanoyl-CoA + CoA => Acetyl-CoA + Hexanoyl-CoA (n-C6:0CoA) in the cytosol. 3-ketoacyl-CoA thiolase (EC 2.3.1.9), encoded by WP_062036163.1 or WP_062039229.1 or WP_062041967.1.
- 3-Oxodecanoyl-CoA + CoA => Acetyl-CoA + Octanoyl-CoA (n-C8:0CoA) in the cytosol. 3-ketoacyl-CoA thiolase (EC 2.3.1.9), encoded by WP_062036163.1 or WP_062039229.1 or WP_062041967.1.
- 3-Oxododecanoyl-CoA + CoA => Acetyl-CoA + Decanoyl-CoA (n-C10:0CoA) in the cytosol. 3-ketoacyl-CoA thiolase (EC 2.3.1.9), encoded by WP_062036163.1 or WP_062039229.1 or WP_062041967.1.
- 3-Oxotetradecanoyl-CoA + CoA => Acetyl-CoA + Dodecanoyl-CoA (n-C12:0CoA) in the cytosol. 3-ketoacyl-CoA thiolase (EC 2.3.1.9), encoded by WP_062036163.1 or WP_062039229.1 or WP_062041967.1.
- 3-Oxohexadecanoyl-CoA + CoA => Acetyl-CoA + Tetradecanoyl-CoA (n-C14:0CoA) in the cytosol. 3-ketoacyl-CoA thiolase (EC 2.3.1.9), encoded by WP_062036163.1 or WP_062039229.1 or WP_062041967.1.
- Nicotinate D-ribonucleotide + Diphosphate <=> H+ + Nicotinate + 5-Phospho-alpha-D-ribose 1-diphosphate in the cytosol. Nicotinate phosphoribosyltransferase, encoded by WP_062050906.1.
- H+ + NADH + O2 => Hydrogen peroxide + NAD+ in the cytosol. NADH oxidase (EC 1.6.3.3), encoded by WP_062036524.1 and WP_062041647.1.
- H2O + 2-Oxopent-4-enoate => 4-Hydroxy-2-oxopentanoate in the cytosol. OP4ENH3 (EC 4.2.1.80), encoded by WP_062050352.1.
- 4-Hydroxy-2-oxopentanoate => Acetaldehyde + Pyruvate in the cytosol. HOPNTAL3 (EC 4.1.3.39), encoded by WP_079163154.1.
- 3-Phospho-D-glycerate <=> D-Glycerate 2-phosphate in the cytosol. Phosphoglycerate mutase (EC 5.4.2.12), encoded by OHT68_RS13055 or WP_062043472.1.
- D-Glucose 6-phosphate + H2O => D-Glucose + Phosphate in the cytosol. PPGKr (EC 3.1.3.9), encoded by WP_062046025.1.

Genes: WP_062050378.1, WP_062046621.1, WP_062038621.1, WP_062041105.1, WP_062049857.1, WP_062052193.1, WP_079163232.1, WP_062036852.1, WP_062039313.1, WP_079163154.1, WP_062045764.1, WP_062036163.1, WP_062039229.1, WP_062041967.1, WP_062050906.1, WP_062036524.1, WP_062041647.1, WP_062050352.1, OHT68_RS13055, WP_062043472.1, WP_062046025.1